Terpenoid backbone biosynthesis - Hydrocurvibacter sulfurireducens
KEGG pathway hsj00900
Organism: Hydrocurvibacter sulfurireducens (Prokaryotes > Bacteria > Campylobacterota > Hydrocurvibacte)
Genes are placed on KEGG's reference pathway by orthology. The organism may not use every step.
Only part of this genome's gene assignments is listed here.
Class: Metabolism > Metabolism of terpenoids and polyketides

[C10-C20 isoprenoid biosynthesis, bacteria (module M00364, partly present)]
(1) Dimethylallyl diphosphate + Isopentenyl diphosphate => Geranyl diphosphate. Dimethylallyl diphosphate + Isopentenyl diphosphate <=> Diphosphate + Geranyl diphosphate (R01658, EC 2.5.1.1). Catalysed by geranylgeranyl diphosphate synthase, type II: WCY03_00420.
(2) Geranyl diphosphate + Isopentenyl diphosphate => trans,trans-Farnesyl diphosphate. Geranyl diphosphate + Isopentenyl diphosphate <=> Diphosphate + trans,trans-Farnesyl diphosphate (R02003, EC 2.5.1.10). Catalysed by geranylgeranyl diphosphate synthase, type II: WCY03_00420.
(3) trans,trans-Farnesyl diphosphate + Isopentenyl diphosphate => Geranylgeranyl diphosphate. trans,trans-Farnesyl diphosphate + Isopentenyl diphosphate <=> Diphosphate + Geranylgeranyl diphosphate (R02061, EC 2.5.1.29). Catalysed by geranylgeranyl diphosphate synthase, type II: WCY03_00420.

[Further reactions]
  D-Glyceraldehyde 3-phosphate + Pyruvate <=> 1-Deoxy-D-xylulose 5-phosphate. Pyruvate + D-Glyceraldehyde 3-phosphate <=> 1-Deoxy-D-xylulose 5-phosphate + CO2 (R05636, EC 2.2.1.7). Catalysed by 1-deoxy-D-xylulose-5-phosphate synthase: dxs (WCY03_03250).
  1-Deoxy-D-xylulose 5-phosphate => 2-C-Methyl-D-erythritol 4-phosphate. 2-C-Methyl-D-erythritol 4-phosphate + NADP+ <=> 1-Deoxy-D-xylulose 5-phosphate + NADPH + H+ (R05688, EC 1.1.1.267). Catalysed by 1-deoxy-D-xylulose-5-phosphate reductoisomerase: dxr (WCY03_10640).
  2-C-Methyl-D-erythritol 2,4-cyclodiphosphate => 1-Hydroxy-2-methyl-2-butenyl 4-diphosphate. 2-C-Methyl-D-erythritol 2,4-cyclodiphosphate + 2 Reduced ferredoxin <=> 1-Hydroxy-2-methyl-2-butenyl 4-diphosphate + H2O + 2 Oxidized ferredoxin (R08689, EC 1.17.7.1). Catalysed by (E)-4-hydroxy-3-methylbut-2-enyl-diphosphate synthase: ispG (WCY03_02685).
  2-C-Methyl-D-erythritol 2,4-cyclodiphosphate => 1-Hydroxy-2-methyl-2-butenyl 4-diphosphate. 1-Hydroxy-2-methyl-2-butenyl 4-diphosphate + H2O + Oxidized flavodoxin <=> 2-C-Methyl-D-erythritol 2,4-cyclodiphosphate + Reduced flavodoxin (R10859, EC 1.17.7.3). Catalysed by (E)-4-hydroxy-3-methylbut-2-enyl-diphosphate synthase: ispG.
